AGORA2 Corynebacterium jeddahense JCB: Cholesterol metabolism
Organism: Corynebacterium jeddahense JCB
3 reactions and 2 genes.

- Dimethylallyl diphosphate + Isopentenyl diphosphate -> Geranyl diphosphate + Diphosphate in the cytosol. Dimethylallyltranstransferase (EC 2.5.1.1), encoded by unknown genes and TY08_RS07245 and unknown gene.
- Geranyl diphosphate + Isopentenyl diphosphate -> Farnesyl diphosphate + Diphosphate in the cytosol. Geranyltranstransferase (EC 2.5.1.10), encoded by TY08_RS03165 or (unknown gene and TY08_RS07245 and unknown genes.
- Farnesyl diphosphate + Isopentenyl diphosphate -> 2-trans,6-trans,10-trans-geranylgeranyl diphosphate(3-) + Diphosphate in the cytosol. Farnesyltranstransferase (EC 2.5.1.29), encoded by TY08_RS03165 or TY08_RS07245.

Genes: TY08_RS07245, TY08_RS03165